Glycerophospholipid metabolism in Rickettsia sibirica 246

Class: Membrane lipid metabolism. Proteins placed by automatic annotation (unreviewed entries).

Member: glycerol-3-phosphate dehydrogenase [NAD(P)(+)] (EC 1.1.1.94); glycerol-3-phosphate dehydrogenase (NAD(+)) (EC 1.1.1.8). Genes: gpsA (rsib_orf83, Q7PBX3)
  sn-glycerol 3-phosphate + NAD(+) = dihydroxyacetone phosphate + NADH + H(+) [RHEA:11092]
  sn-glycerol 3-phosphate + NADP(+) = dihydroxyacetone phosphate + NADPH + H(+) [RHEA:11096]
